Organism: Zunongwangia profunda SM-A87, genome GCF_000023465.1 (Bacteroidota); 2 of 37 orthologous groups of one pathway present.

- MltE, Lytic murein transglycosylase or regulatory protein (may contain LysM/invasin domain), includes type III secretion system proteins IagB/IpgF/YsaH (COG0741): ZPR_RS09700 (WP_013071470.1, 314 aa)
- YopM, Type III secretion system effector YopM, contains leucine-rich repeats (COG4886): ZPR_RS17805 (WP_013073158.1, 326 aa)
Not found in this genome: FlgN (COG3418), LcrH (COG6021), LcrQ (COG6030), SctA (COG6009), SctB (COG6010), SctD (COG6011), SctE (COG5613), SctF (COG6012), SctG (COG3126), SctI (COG6013), SctJ (COG4669), SctK (COG6014), SctL (COG1317), SctN (COG1157), SctO (COG6015), SctP (COG6016), SctQ (COG1886), SctR (COG4790), SctS (COG4794), SctT (COG4791), SctU (COG4792), SctV (COG4789), SctW (COG6017), SycN (COG6023), TyeA (COG6024), YlqH (COG2257), YopE (COG6025), YopH (COG5599), YopP (COG6026), YopR (COG6028), YopT (COG6029), YscB (COG6020), YscE (COG6019), YscG (COG6018), YscX (COG6022)

Pathway or system: Type III secretion system.
